Urate degradation in Tropicibacter naphthalenivorans

Class: Purine metabolism. Proteins placed by automatic annotation (unreviewed entries).

Other members. Genes: uao (TRN7648_04145, A0A0P1GK78)
